Chorismate Biosynthesis (PW410358)

Organism: Citrobacter amalonaticus Y19
Category: Metabolic
Propagated by homology from PW000816

Description:
Chorismate is an intermediate in tyrosine, phenylalanine and tryptophan synthesis and a precursor for folic acid, ubiquinone, enterochelin and menaquinone. Three enzymes catalyze the first step in chorismate biosynthesis. Synthesis may be reduced by feedback inhibition of tyrosine, phenylalanine and tryptophan to the enzymes. The biosynthesis of chorismate starts with D-Erythrose-4-phosphate getting transformed into 3-deoxy-D-arabino-heptulosonate-7-phosphate through a phospho-2-dehydro-3-deoxyheptonate aldolase. This is followed by a 3-dehydroquinate synthase converting the 3-deoxy-D-arabino-heptulosonate-7-phosphate into a 3-dehydroquinate which in turn is conveted to 3-dehydroshikimate through a 3-dehydroquinate dehydratase. At this point 3-dehydroshikimate can be turned into Shikimic acid through 2 different reactions involving Quinate/shikimate dehydrogenase and shikimate dehydrogenase 2. Shikimic acid is phosphorylated by Shikimate kinase 2 into shikimate 3-phosphate. Shikimate 3- phophate and a phosphoenolpyruvic acid are then joined through a 3-phosphoshikimate 1-carboxyvinyltransferase to produce a 5-enoylpyruvyl-shikimate 3-phosphate while releasing a phosphate. This in turn produces our final product Chorismate through a chorismate synthase.

Reactions among these elements:
1. 3-Dehydroquinate => Water + 3-dehydroshikimate; catalysed by  3-dehydroquinate dehydratase

Proteins:
Phospho-2-dehydro-3-deoxyheptonate aldolase; Aldehyde reductase; 3-dehydroquinate dehydratase; Shikimate kinase 2; UDP-N-acetylglucosamine 1-carboxyvinyltransferase; Shikimate dehydrogenase (NADP(+))

Genes in the diagram:
F384_22120, F384_03400

Compounds and other labels in the diagram:
3-Dehydroquinate; 3-dehydroshikimate; 3-deoxy-D-arabino-heptulosonate-7-phosphate; 5-enolpyruvyl-shikimate 3-phosphate; Chorismate; D-Erythrose 4-phosphate; NADP; NADPH; Phosphate; Phosphoenolpyruvic acid; Quinate; shikimate 3-phosphate; Shikimic acid